# Co-factor and vitamine metabolism > lipoic acid;Co-factor and vitamine metabolism;lipid metabolism > glycerol metabolism

Organism: Chlamydomonas reinhardtii
Source: MapMan bin assignment (MapMan 3, JGI v5.5)

Genes assigned to this bin (1):
- CHLRE_01g010350v5 (uncharacterized protein)

Parent bin: Co-factor and vitamine metabolism > lipoic acid;Co-factor and vitamine metabolism;lipid metabolism
